A KEGG organism pathway
Organism: Phreatobacter cathodiphilus (Prokaryotes > Bacteria > Alphaproteobacteria > Phreatobacter)
Projected from a reference pathway through KEGG orthologs, so not all of it need apply to this organism.

## Reactions
- L-Glutamate => L-Glutamyl 5-phosphate. ATP + L-Glutamate <=> ADP + L-Glutamyl 5-phosphate (R00239, EC 2.7.2.11). Catalysed by glutamate 5-kinase: C6569_05645.
- L-Glutamyl 5-phosphate => L-Glutamate 5-semialdehyde. L-Glutamate 5-semialdehyde + Orthophosphate + NADP+ <=> L-Glutamyl 5-phosphate + NADPH + H+ (R03313, EC 1.2.1.41). Catalysed by glutamate-5-semialdehyde dehydrogenase: C6569_15400.

Name of this pathway: Carbapenem biosynthesis - Phreatobacter cathodiphilus
KEGG pathway phr00332
Class: Metabolism > Biosynthesis of other secondary metabolites

Carbapenems are broad-spectrum beta-lactam antibiotics, which are often considered as the antibiotics of last resort. A naturally occurring carbapenem, thienamycin, was first discovered in Streptomyces cattleya. This diagram shows how a simple carbapenem, carbapenem-3-carboxylate, is synthesized from malonyl-CoA and pyrroline-5-carboxylate. For structurally complex carbapenems, such as thienamycin, olivanic acid, epi-thienamycin and carbapenems of the OA-6129 group, uncertainty remains about the mechanism and timing for the inversion of the C-5 carbapenam bridgehead, the desaturation of the C-2/C-3 bond and the attachment of the C-2 and C-6 side chains.
